Organism: Miscanthus sinensis
Source: MapMan bin assignment (PLAZA 5.0)

Kinase (4):
Misin04G026400, Misin07G182400, MisinT085500, MisinT342000

MapMan bin: Carbohydrate metabolism > nucleotide sugar biosynthesis > UDP-N-acetylglucosamine biosynthesis > salvage biosynthesis
Identifier: 3.13.9.2
Parent bin: Carbohydrate metabolism > nucleotide sugar biosynthesis > UDP-N-acetylglucosamine biosynthesis
Child terms with annotated genes: Carbohydrate metabolism > nucleotide sugar biosynthesis > UDP-N-acetylglucosamine biosynthesis > salvage biosynthesis > N-acetylglucosamine kinase (4)
